Organism: Oryza sativa Japonica Group
Source: MapMan bin assignment (MapMan store resource 541)

Genes assigned to this bin (1):
- LOC4334912 (arginase 1, mitochondrial-like)

MapMan bin: Amino acid metabolism > amino acid degradation > arginine > arginase
Identifier: 4.6.1.1
Parent bin: Amino acid metabolism > amino acid degradation > arginine
